Lipoic acid metabolism - Lutaonella thermophila JCM 15069
KEGG pathway ltp00785
Organism: Lutaonella thermophila JCM 15069
Genes are placed on KEGG's reference pathway by orthology. The organism may not use every step.
Only part of this genome's gene assignments is listed here.
Class: Metabolism > Metabolism of cofactors and vitamins

Glycine cleavage system (module M00621, partly present)
1) Glycine + Lipoylprotein => [Protein]-S8-aminomethyldihydrolipoyllysine + CO2. Reaction R03425.
2) [Protein]-S8-aminomethyldihydrolipoyllysine + Tetrahydrofolate <=> Dihydrolipoylprotein + 5,10-Methylenetetrahydrofolate + Ammonia (R04125, EC 2.1.2.10). Catalysed by glycine cleavage system T protein (aminomethyltransferase): gcvT (JCM15069_13860).
3) Dihydrolipoylprotein <=> Lipoylprotein. Dihydrolipoylprotein + NAD+ <=> Lipoylprotein + NADH + H+ (R03815, EC 1.8.1.4). Catalysed by dihydrolipoyl dehydrogenase: lpdA_1 (JCM15069_13440), lpdA_2 (JCM15069_17630).
4) From the substrate of step 2: Glycine + Tetrahydrofolate => Ammonia + 5,10-Methylenetetrahydrofolate. Glycine + Tetrahydrofolate + NAD+ <=> 5,10-Methylenetetrahydrofolate + Ammonia + CO2 + NADH + H+ (R01221, EC 1.4.1.27). Catalysed by dihydrolipoyl dehydrogenase: lpdA_1, lpdA_2; glycine cleavage system T protein (aminomethyltransferase): gcvT.

Further reactions
- Enzyme N6-(dihydrolipoyl)lysine <=> Enzyme N6-(lipoyl)lysine. Enzyme N6-(dihydrolipoyl)lysine + NAD+ <=> Enzyme N6-(lipoyl)lysine + NADH + H+ (R07618, EC 1.8.1.4). Catalysed by dihydrolipoyl dehydrogenase: lpdA_1, lpdA_2.
- [Dihydrolipoyllysine-residue succinyltransferase] S-glutaryldihydrolipoyllysine => Enzyme N6-(dihydrolipoyl)lysine + Glutaryl-CoA. Glutaryl-CoA + Enzyme N6-(dihydrolipoyl)lysine <=> CoA + [Dihydrolipoyllysine-residue succinyltransferase] S-glutaryldihydrolipoyllysine (R02571, EC 2.3.1.61). Catalysed by 2-oxoglutarate dehydrogenase E2 component (dihydrolipoamide succinyltransferase): odhB (JCM15069_02770).
- [Dihydrolipoyllysine-residue succinyltransferase] S-succinyldihydrolipoyllysine => Succinyl-CoA + Enzyme N6-(dihydrolipoyl)lysine. Succinyl-CoA + Enzyme N6-(dihydrolipoyl)lysine <=> CoA + [Dihydrolipoyllysine-residue succinyltransferase] S-succinyldihydrolipoyllysine (R02570, EC 2.3.1.61). Catalysed by 2-oxoglutarate dehydrogenase E2 component (dihydrolipoamide succinyltransferase): odhB.
